Nitrate reduction (assimilation) in Aspergillus taichungensis

Class: Nitrogen metabolism. Proteins placed by automatic annotation (unreviewed entries).

Member: nitrite reductase [NAD(P)H] (EC 1.7.1.4); nitrite reductase (NADH) (EC 1.7.1.15). Genes: BDW42DRAFT_196418 (A0A2J5HKF6)
  NH4(+) + 3 NAD(+) + 2 H2O = nitrite + 3 NADH + 5 H(+) [RHEA:24628]
  NH4(+) + 3 NADP(+) + 2 H2O = nitrite + 3 NADPH + 5 H(+) [RHEA:24632]
